Organism: Mus musculus (translated from human by orthology)

Regulation collected from pathway and interaction resources:
1. Binding partners, no direction known: Cggbp1 [HINT, HuRI, IntAct; PMID 33961781, 32296183]

Target: Mrm1
Identifier: Q99J25
Protein name: rRNA methyltransferase 1, mitochondrial